Lysine metabolism in Caulobacter henricii CB4
Subsystem of EMBL GEMs Caulobacter henricii CB4, a genome-scale metabolic model of Caulobacter henricii CB4. It holds 16 reactions and 8 genes.
The model file names no subsystems; reactions are grouped by the subsystem or pathway that their identifiers have in BiGG, VMH, KEGG or MetaCyc, so a group may be only a fragment of its pathway.

- L-Lysine + O2 => CO2 + H+ + H2O + 5-Aminopentanamide in the cytosol. Lysine oxygenase (EC 1.13.12.2), encoded by WP_062148992.1.
- H2O + 5-Aminopentanamide => 5-Aminopentanoate + Ammonia in the cytosol. APENTAMAH (EC 3.5.1.30), no gene assigned.
- 2-Oxoglutarate + 5-Aminopentanoate <=> L-Glutamate + 5-Oxopentanoate in the cytosol. 5-aminopentanoate:2-oxoglutarate aminotransferase (EC 2.6.1.48), no gene assigned.
- L-Glutamate + 2 Oxoadipate <=> 2-Oxoglutarate + L 2 Aminoadipate in the cytosol. 2 aminoadipate transaminase (EC 2.6.1.39), no gene assigned.
- 2-Oxoglutarate + D-Lysine <=> D-Glutamate + 6-Amino-2-oxohexanoate in the cytosol. D Lysine2 oxoglutarate aminotransferase, no gene assigned.
- 6-Amino-2-oxohexanoate <=> H2O + Delta1-Piperideine-2-carboxylate in the cytosol. PPD2CSPp spontaneous cyclization reaction, no gene assigned.
- H+ + Nicotinamide adenine dinucleotide phosphate - reduced + Delta1-Piperideine-2-carboxylate => Nicotinamide adenine dinucleotide phosphate + L-Pipecolate in the cytosol. L PipecolateNADP 2 oxidoreductase (EC 1.5.1.21), encoded by WP_062145315.1.
- O2 + L-Pipecolate => H+ + Hydrogen peroxide + 2,3,4,5-Tetrahydropyridine-2-carboxylate in the cytosol. L Pipecolateoxygen 1 6 oxidoreductase (EC 1.5.3.7), no gene assigned.
- H+ + H2O + 2,3,4,5-Tetrahydropyridine-2-carboxylate <=> L 2 Aminoadipate 6 semialdehyde in the cytosol. AAPSAS (EC 1.2.1.31, 1.4.1.18), no gene assigned.
- H2O + Nicotinamide adenine dinucleotide + L 2 Aminoadipate 6 semialdehyde => 2 H+ + Nicotinamide adenine dinucleotide - reduced + L 2 Aminoadipate in the cytosol. L-aminoadipate-semialdehyde dehydrogenase (NADH) (EC 1.2.1.31), encoded by WP_062146973.1.
- H2O + Nicotinamide adenine dinucleotide + 5-Oxopentanoate => 2 H+ + Nicotinamide adenine dinucleotide - reduced + Glutarate in the cytosol. Glutarate-semialdehyde:NAD+ oxidoreductase (EC 1.2.1.20), encoded by WP_062148808.1 or WP_062149148.1.
- ATP + Coenzyme A + Glutarate => ADP + Phosphate + Glutaryl-CoA in the cytosol. Glutaryl-CoA synthetase (EC 6.2.1.6), encoded by WP_062149732.1.
- Flavin adenine dinucleotide oxidized + H+ + Glutaryl-CoA => Crotonoyl-CoA + CO2 + Flavin adenine dinucleotide reduced in the cytosol. Glutaryl-CoA dehydrogenase (citosol) (EC 1.3.99.7), no gene assigned.
- L-Lysine <=> D-Lysine in the cytosol. Lysine racemase (EC 5.1.1.9), no gene assigned.
- H+ + 2 Oxoadipate + Lipoamide => CO2 + S-Glutaryldihydrolipoamide in the cytosol. 2 Oxoadipatelipoamde 2 oxidoreductase decarboxylating and acceptor succinylating (EC 1.2.4.2), encoded by WP_062149726.1.
- Coenzyme A + S-Glutaryldihydrolipoamide => Dihydrolipoamide + Glutaryl-CoA in the cytosol. Glutaryl CoAdihydrolipoamide S succinyltransferase (EC 2.3.1.61), encoded by WP_062149729.1.

Genes: WP_062145315.1, WP_062146973.1, WP_062149732.1, WP_062149729.1, WP_062148992.1, WP_062149726.1, WP_062148808.1, WP_062149148.1